Lysine degradation in Anabaena variabilis (strain ATCC 29413 / PCC 7937)
Subsystem of Path2Models BMID000000140898, a genome-scale metabolic model of Anabaena variabilis (strain ATCC 29413 / PCC 7937). It holds 7 reactions and 8 genes.
The model assigns no subsystems; reactions are grouped by the KEGG pathway of their KEGG reaction, so a group may be only a fragment of its pathway. Arrows are two-way because the pipeline did not curate directions.

1. R04313, EC 3.4.-.-
   2 H2O + Protein N6,N6,N6-trimethyl-L-lysine <=> N(6),N(6),N(6)-trimethyl-L-lysine + 2 protein polypeptide chain  (intracellular)
   Genes: Ava_0337
   KEGG R04313

2. L-lysine,NADPH:oxygen oxidoreductase (6-hydroxylating), EC 1.14.13.59
   H2O + N(6)-hydroxy-L-lysine zwitterion + NADP(+) <=> dioxygen + NADPH + L-lysinium(1+)  (intracellular)
   Genes: Ava_2835 or MetaCyc_GCY3_2870_MONOMER
   KEGG R00448

3. 4-Trimethylammoniobutanal:NAD+ 1-oxidoreductase, EC 1.2.1.3, 1.2.1.47
   H2O + NAD(+) + 4-trimethylammoniobutanal <=> 2 H(+) + NADH(2-) + 4-(trimethylammonio)butanoate  (intracellular)
   Genes: Ava_1554 or Ava_2258
   KEGG R03283

4. N6-(L-1,3-Dicarboxypropyl)-L-lysine:NAD+ oxidoreductase, EC 1.5.1.9
   H2O + L-saccharopine + NAD(+) <=> H(+) + NADH(2-) + allysine zwitterion + L-glutamate  (intracellular)
   Genes: MetaCyc_GCY3_4450_MONOMER
   KEGG R02313

5. L-2-Aminoadipate-6-semialdehyde:NADP+ 6-oxidoreductase, EC 1.2.1.31
   H2O + allysine zwitterion + NADP(+) <=> 2 H(+) + L-2-aminoadipate + NADPH  (intracellular)
   Genes: MetaCyc_GCY3_2627_MONOMER
   KEGG R03103

6. L-2-aminoadipate:2-oxoglutarate aminotransferase, EC 2.6.1.39
   2-oxoglutarate + L-2-aminoadipate <=> 2-oxoadipate(2-) + L-glutamate  (intracellular)
   Genes: MetaCyc_GCY3_1952_MONOMER
   KEGG R01939

7. (S)-3-Hydroxybutanoyl-CoA hydro-lyase, EC 4.2.1.-, 4.2.1.116, 4.2.1.17, 4.2.1.55
   H2O + crotonoyl-CoA(4-) <=> (S)-3-hydroxybutanoyl-CoA(4-)  (intracellular)
   KEGG R03026

Genes: Ava_0337, Ava_2835, MetaCyc_GCY3_2870_MONOMER, Ava_1554, Ava_2258, MetaCyc_GCY3_2627_MONOMER, MetaCyc_GCY3_1952_MONOMER, MetaCyc_GCY3_4450_MONOMER